Lelliottia_amnigena_S30_bc30__testmultiplegenomes_RAST_fbamodel_SEED_model (TheMEMOLab/SalmonMicrobialGenomeAtlas_SMGA): Starch and sucrose metabolism
Organism: Lelliottia amnigena
14 reactions and 18 genes.
The model file names no subsystems; reactions are grouped by the subsystem or pathway that their identifiers have in BiGG, VMH, KEGG or MetaCyc, so a group may be only a fragment of its pathway.

reaction | equation | compartment | EC | gene rule | PMID
rxn00695_c0: ATP alpha D glucose 1 phosphate adenylyltransferase | ATP + Glucose-1-phosphate -> PPi + ADPglucose | cytosol_0 | 2.7.7.27 | Lelliottia_amnigena_S30_bc30__testmultiplegenomes.RAST.CDS.2492 | -
rxn02004_c0: Trehalose-6-phosphate phosphohydrolase | H2O + Trehalose 6-phosphate -> Phosphate + TRHL | cytosol_0 | 3.1.3.12 | Lelliottia_amnigena_S30_bc30__testmultiplegenomes.RAST.CDS.4059 | -
rxn00007_c0: alpha,alpha-Trehalose glucohydrolase | H2O + TRHL <-> 2 D-Glucose | cytosol_0 | 3.2.1.28 | Lelliottia_amnigena_S30_bc30__testmultiplegenomes.RAST.CDS.2414 or (Lelliottia_amnigena_S30_bc30__testmultiplegenomes.RAST.CDS.4189 or Lelliottia_amnigena_S30_bc30__testmultiplegenomes.RAST.CDS.2414) | -
rxn08127_c0: Amylomaltase (maltotetraose) | Maltose + Maltotetraose <-> D-Glucose + Maltopentaose | cytosol_0 | 2.4.1.25, 2.4.1.8, 3.2.1.20 | Lelliottia_amnigena_S30_bc30__testmultiplegenomes.RAST.CDS.2505 or Lelliottia_amnigena_S30_bc30__testmultiplegenomes.RAST.CDS.2504 | -
rxn01132_c0: Maltose phosphate 1 beta D glucosyltransferase | Phosphate + Maltose <-> D-Glucose + beta-D-Glucose 1-phosphate | cytosol_0 | 2.4.1.8 | Lelliottia_amnigena_S30_bc30__testmultiplegenomes.RAST.CDS.2495 or Lelliottia_amnigena_S30_bc30__testmultiplegenomes.RAST.CDS.2494 | -
rxn08128_c0: Amylomaltase (maltopentaose) | Maltose + Maltopentaose <-> D-Glucose + Maltohexaose | cytosol_0 | 2.4.1.25, 2.4.1.8, 3.2.1.20 | Lelliottia_amnigena_S30_bc30__testmultiplegenomes.RAST.CDS.2505 or Lelliottia_amnigena_S30_bc30__testmultiplegenomes.RAST.CDS.2504 | -
rxn00606_c0: alpha,alpha-Trehalose-6-phosphate phosphoglucohydrolase | H2O + Trehalose 6-phosphate <-> D-Glucose + D-glucose-6-phosphate | cytosol_0 | 3.2.1.122, 3.2.1.93 | Lelliottia_amnigena_S30_bc30__testmultiplegenomes.RAST.CDS.1654 | -
rxn08126_c0: Amylomaltase (maltotriose) | Maltose + Amylotriose <-> D-Glucose + Maltotetraose | cytosol_0 | 2.4.1.25, 2.4.1.8, 3.2.1.20 | Lelliottia_amnigena_S30_bc30__testmultiplegenomes.RAST.CDS.2505 or Lelliottia_amnigena_S30_bc30__testmultiplegenomes.RAST.CDS.2504 | -
rxn05746_c0: Maltodextrin glucosidase (maltotriose) | H2O + Amylotriose <-> D-Glucose + Maltose | cytosol_0 | 2.4.1.8, 3.2.1.20 | Lelliottia_amnigena_S30_bc30__testmultiplegenomes.RAST.CDS.1224 | -
rxn00022_c0: maltose glucohydrolase | H2O + Maltose -> 2 D-Glucose | cytosol_0 | 3.2.1.20 | Lelliottia_amnigena_S30_bc30__testmultiplegenomes.RAST.CDS.1224 or Lelliottia_amnigena_S30_bc30__testmultiplegenomes.RAST.CDS.779 | -
rxn02760_c0: Sucrose 6-phosphate fructohydrolase | H2O + 6-Phosphosucrose <-> D-glucose-6-phosphate + D-Fructose | cytosol_0 | 3.2.1.26 | Lelliottia_amnigena_S30_bc30__testmultiplegenomes.RAST.CDS.4554 or Lelliottia_amnigena_S30_bc30__testmultiplegenomes.RAST.CDS.4553 | -
rxn01967_c0: beta-D-Glucose 1-phosphate 1,6-phosphomutase | beta-D-Glucose 6-phosphate -> beta-D-Glucose 1-phosphate | cytosol_0 | 5.4.2.6 | Lelliottia_amnigena_S30_bc30__testmultiplegenomes.RAST.CDS.4395 | -
rxn00607_c0: Maltose-6'-phosphate 6-phosphoglucohydrolase | H2O + maltose-6-phosphate -> D-Glucose + D-glucose-6-phosphate | cytosol_0 | 3.2.1.122 | Lelliottia_amnigena_S30_bc30__testmultiplegenomes.RAST.CDS.3439 or Lelliottia_amnigena_S30_bc30__testmultiplegenomes.RAST.CDS.2107 | -
rxn00222_c0: cellobiose glucohydrolase | H2O + CELB -> 2 D-Glucose | cytosol_0 | 3.2.1.21, 3.2.1.74 | Lelliottia_amnigena_S30_bc30__testmultiplegenomes.RAST.CDS.3722 or Lelliottia_amnigena_S30_bc30__testmultiplegenomes.RAST.CDS.3096 | -

Genes: Lelliottia_amnigena_S30_bc30__testmultiplegenomes.RAST.CDS.1224, Lelliottia_amnigena_S30_bc30__testmultiplegenomes.RAST.CDS.779, Lelliottia_amnigena_S30_bc30__testmultiplegenomes.RAST.CDS.2505, Lelliottia_amnigena_S30_bc30__testmultiplegenomes.RAST.CDS.2504, Lelliottia_amnigena_S30_bc30__testmultiplegenomes.RAST.CDS.2492, Lelliottia_amnigena_S30_bc30__testmultiplegenomes.RAST.CDS.2495, Lelliottia_amnigena_S30_bc30__testmultiplegenomes.RAST.CDS.2494, Lelliottia_amnigena_S30_bc30__testmultiplegenomes.RAST.CDS.4059, Lelliottia_amnigena_S30_bc30__testmultiplegenomes.RAST.CDS.4395, Lelliottia_amnigena_S30_bc30__testmultiplegenomes.RAST.CDS.1654, Lelliottia_amnigena_S30_bc30__testmultiplegenomes.RAST.CDS.4554, Lelliottia_amnigena_S30_bc30__testmultiplegenomes.RAST.CDS.4553, Lelliottia_amnigena_S30_bc30__testmultiplegenomes.RAST.CDS.3439, Lelliottia_amnigena_S30_bc30__testmultiplegenomes.RAST.CDS.2107, Lelliottia_amnigena_S30_bc30__testmultiplegenomes.RAST.CDS.3722, Lelliottia_amnigena_S30_bc30__testmultiplegenomes.RAST.CDS.3096, Lelliottia_amnigena_S30_bc30__testmultiplegenomes.RAST.CDS.2414, Lelliottia_amnigena_S30_bc30__testmultiplegenomes.RAST.CDS.4189